Ubiquinone biosynthesis in Corvus moneduloides

Class: Cofactor biosynthesis. Proteins placed by automatic annotation (unreviewed entries).

Member: 2-methoxy-6-polyprenyl-1,4-benzoquinol methylase (EC 2.1.1.201). Genes: COQ5 (A0A8C3D6K1)
  a 2-methoxy-6-(all-trans-polyprenyl)benzene-1,4-diol + S-adenosyl-L-methionine = a 5-methoxy-2-methyl-3-(all-trans-polyprenyl)benzene-1,4-diol + S-adenosyl-L-homocysteine + H(+) [RHEA:28286]
Member: 3-demethylubiquinol 3-O-methyltransferase (EC 2.1.1.64); polyprenyldihydroxybenzoate methyltransferase (EC 2.1.1.114). Genes: COQ3 (A0A8C3D9L5)
  a 3-demethylubiquinol + S-adenosyl-L-methionine = a ubiquinol + S-adenosyl-L-homocysteine + H(+) [RHEA:44380]
  a 3-demethylubiquinone + S-adenosyl-L-methionine = a ubiquinone + S-adenosyl-L-homocysteine [RHEA:81215]
  a 3,4-dihydroxy-5-(all-trans-polyprenyl)benzoate + S-adenosyl-L-methionine = a 4-hydroxy-3-methoxy-5-(all-trans-polyprenyl)benzoate + S-adenosyl-L-homocysteine + H(+) [RHEA:44452]
Member: 4-hydroxybenzoate polyprenyltransferase (EC 2.5.1.39). Genes: COQ2 (A0A8C3H2M8)
  an all-trans-polyprenyl diphosphate + 4-hydroxybenzoate = a 4-hydroxy-3-(all-trans-polyprenyl)benzoate + diphosphate [RHEA:44504]
  all-trans-decaprenyl diphosphate + 4-hydroxybenzoate = 4-hydroxy-3-(all-trans-decaprenyl)benzoate + diphosphate [RHEA:44564]
  all-trans-nonaprenyl diphosphate + 4-hydroxybenzoate = 4-hydroxy-3-(all-trans-nonaprenyl)benzoate + diphosphate [RHEA:17709]
Member: 4-hydroxybenzoate polyprenyltransferase (EC 2.5.1.39). Genes: UBIAD1 (A0A8U7NIH3)
  all-trans-decaprenyl diphosphate + 4-hydroxybenzoate = 4-hydroxy-3-(all-trans-decaprenyl)benzoate + diphosphate [RHEA:44564]
  menadiol + (2E,6E,10E)-geranylgeranyl diphosphate = menaquinol-4 + diphosphate [RHEA:74083]
Member: 3-demethoxyubiquinol 3-hydroxylase (EC 1.14.99.60). Genes: COQ7 (A0A8C3H3M5)
  a 5-methoxy-2-methyl-3-(all-trans-polyprenyl)benzene-1,4-diol + AH2 + O2 = a 3-demethylubiquinol + A + H2O [RHEA:50908]
Member: 4-hydroxy-3-methoxy-5-polyprenylbenzoate decarboxylase (EC 4.1.1.130). Genes: COQ4 (A0A8C3DQY7)
  a 4-hydroxy-3-methoxy-5-(all-trans-polyprenyl)benzoate + H(+) = a 2-methoxy-6-(all-trans-polyprenyl)phenol + CO2 [RHEA:81179]
Member: 4-hydroxy-3-polyprenylbenzoate 5-hydroxylase (EC 1.14.15.45); 2-methoxy-6-polyprenylphenol 4-hydroxylase (EC 1.14.15.46). Genes: COQ6 (A0A8C3DQS3)
  a 4-hydroxy-3-(all-trans-polyprenyl)benzoate + 2 reduced [2Fe-2S]-[ferredoxin] + O2 + 2 H(+) = a 3,4-dihydroxy-5-(all-trans-polyprenyl)benzoate + 2 oxidized [2Fe-2S]-[ferredoxin] + H2O [RHEA:81195]
  a 2-methoxy-6-(all-trans-polyprenyl)phenol + 2 reduced [2Fe-2S]-[ferredoxin] + O2 + 2 H(+) = a 2-methoxy-6-(all-trans-polyprenyl)benzene-1,4-diol + 2 oxidized [2Fe-2S]-[ferredoxin] + H2O [RHEA:81183]
Other members. Genes: COQ9 (A0A8C3DZ93), COQ8A (A0A8C3H2A6)
